Lipoate biosynthesis in Chromobacterium violaceum ATCC 12472

Genome GCF_000007705.1 (Betaproteobacteria); 2 of 3 orthologous groups present.

- LipA, Lipoate synthase (COG0320; EC 2.8.1.8): CV_RS15210 (WP_011136644.1, 315 aa)
  [[Fe-S] cluster scaffold protein carrying a second [4Fe-4S](2+) cluster] + N(6)-octanoyl-L-lysyl-[protein] + 2 oxidized [2Fe-2S]-[ferredoxin] + 2 S-adenosyl-L-methionine + 4 H(+) = [[Fe-S] cluster scaffold protein] + N(6)-[(R)-dihydrolipoyl]-L-lysyl-[protein] + 4 Fe(3+) + 2 hydrogen sulfide + 2 5'-deoxyadenosine + 2 L-methionine + 2 reduced [2Fe-2S]-[ferredoxin]
- LipB, Lipoate-protein ligase B (COG0321; EC 2.3.1.181): CV_RS15205 (WP_011136643.1, 207 aa)
  octanoyl-[ACP] + L-lysyl-[protein] = N(6)-octanoyl-L-lysyl-[protein] + holo-[ACP] + H(+)
Not found in this genome: LplA (COG0095)
